Organism: Fluviicoccus keumensis. Proteins placed by automatic annotation (unreviewed entries).

Sub-pathway: (S)-dihydroorotate from bicarbonate
Step 1 of 3: carbamoyl-phosphate synthase (glutamine-hydrolyzing) (EC 6.3.5.5); glutaminase (EC 3.5.1.2). Genes: carA (EV700_0732, A0A4Q7ZCP8)
  hydrogencarbonate + L-glutamine + 2 ATP + H2O = carbamoyl phosphate + L-glutamate + 2 ADP + phosphate + 2 H(+) [RHEA:18633]
  L-glutamine + H2O = L-glutamate + NH4(+) [RHEA:15889]
Step 1 of 3: carbamoyl-phosphate synthase (glutamine-hydrolyzing) (EC 6.3.5.5); carbamoyl-phosphate synthase (ammonia) (EC 6.3.4.16). Genes: carB (EV700_0731, A0A4Q7ZC59)
  hydrogencarbonate + L-glutamine + 2 ATP + H2O = carbamoyl phosphate + L-glutamate + 2 ADP + phosphate + 2 H(+) [RHEA:18633]
  hydrogencarbonate + NH4(+) + 2 ATP = carbamoyl phosphate + 2 ADP + phosphate + 2 H(+) [RHEA:18029]
Step 2 of 3: aspartate carbamoyltransferase (EC 2.1.3.2). Genes: pyrB (EV700_2732, A0A4Q7YMH1)
  carbamoyl phosphate + L-aspartate = N-carbamoyl-L-aspartate + phosphate + H(+) [RHEA:20013]
Step 3 of 3: dihydroorotase (EC 3.5.2.3). Genes: pyrC (EV700_1879, A0A4Q7Z445)
  (S)-dihydroorotate + H2O = N-carbamoyl-L-aspartate + H(+) [RHEA:24296]

Sub-pathway: orotate from (S)-dihydroorotate (quinone route)
Step 1 of 1: dihydroorotate dehydrogenase (quinone) (EC 1.3.5.2). Genes: pyrD (EV700_0083, A0A4Q7ZDL8)
  (S)-dihydroorotate + a quinone = orotate + a quinol [RHEA:30187]

Sub-pathway: UMP from orotate
Step 1 of 2: orotate phosphoribosyltransferase (EC 2.4.2.10). Genes: pyrE (EV700_0587, A0A4Q7ZAN1)
  orotidine 5'-phosphate + diphosphate = orotate + 5-phospho-alpha-D-ribose 1-diphosphate [RHEA:10380]
Step 2 of 2: orotidine-5'-phosphate decarboxylase (EC 4.1.1.23). Genes: pyrF (EV700_1755, A0A4Q7Z3K7)
  orotidine 5'-phosphate + H(+) = UMP + CO2 [RHEA:11596]

Not placed at a step:
Other members. Genes: EV700_1147 (A0A4V2G5Z8)

Pathway: UMP biosynthesis via de novo pathway (pyrimidine metabolism) in Fluviicoccus keumensis.
